Organism: Acidipropionibacterium acidipropionici ATCC 4875, genome GCF_000310065.1 (Actinomycetota); 4 of 5 orthologous groups of one pathway present.

- XapA, Purine nucleoside phosphorylase (COG0005; EC 2.4.2.1): PACID_RS11930 (WP_015071103.1, 271 aa)
  (1) a purine D-ribonucleoside + phosphate = a purine nucleobase + alpha-D-ribose 1-phosphate. (2) a purine 2'-deoxy-D-ribonucleoside + phosphate = a purine nucleobase + 2-deoxy-alpha-D-ribose 1-phosphate
- Apt, Adenine/guanine phosphoribosyltransferases (COG0503; EC 2.4.2.7): PACID_RS08835 (WP_015070506.1, 182 aa)
  AMP + diphosphate = 5-phospho-alpha-D-ribose 1-diphosphate + adenine
- HptA, Hypoxanthine-guanine phosphoribosyltransferase (COG0634; EC 2.4.2.8): PACID_RS13940 (WP_015071514.1, 184 aa)
  IMP + diphosphate = hypoxanthine + 5-phospho-alpha-D-ribose 1-diphosphate
- Hpt1, Hypoxanthine phosphoribosyltransferase (COG2236; EC  2.4.2.8;EC 2.4.2.22): PACID_RS05605 (WP_015069873.1, 167 aa)
  IMP + diphosphate = hypoxanthine + 5-phospho-alpha-D-ribose 1-diphosphate; XMP + diphosphate = xanthine + 5-phospho-alpha-D-ribose 1-diphosphate
Not found in this genome: DeoD (COG0813)

Pathway or system: Purine salvage.
